Organism: Oreochromis aureus. Proteins placed by automatic annotation (unreviewed entries).

Member: tRNA (guanine(46)-N(7))-methyltransferase (EC 2.1.1.33). Genes: METTL1 (A0A668TP69)
  guanosine(46) in tRNA + S-adenosyl-L-methionine = N(7)-methylguanosine(46) in tRNA + S-adenosyl-L-homocysteine [RHEA:42708]
Other members. Genes: WDR4 (A0A668T7H0)

Pathway: N(7)-methylguanine-tRNA biosynthesis (trna modification) in Oreochromis aureus.
